Biosynthesis of E-series 18(R)-resolvins

Organism: Dictyostelium discoideum
Source: Reactome R-DDI-9023661; GO: long-chain fatty acid biosynthetic process (GO:0042759)

Inferred computationally, by protein orthology, from the curated human pathway; names of forms and residue numbers follow that pathway's proteins.

PMID: 28900017, 21766791, 16112645, 28573063, 28694914

Parent pathway: Biosynthesis of EPA-derived SPMs

Steps, following the curated links (steps without a link are placed after those that make their inputs):

Step 1: ALOX5 oxidises 18(R)-HEPE to 5(S)-Hp-18(R)-HEPE
O2 + 18(R)-HEPE => 5(S)-Hp-18(R)-HEPE
Location: cytosol
Enzyme or catalyst: lipA(1-674), oxidoreductase activity, acting on single donors with incorporation of molecular oxygen (EC 1.13)
Where:
  5(S)-Hp-18(R)-HEPE = 5(S)-hydroperoxy-18(R)-hydroxy-(6E,8Z,11Z,14Z,16E)-icosapentaenoate
PMID: 17114001, 22450811
Leads to: step 2

Step 2: ALOX5 oxidises 5(S)-Hp-18(R)-HEPE to 5S,6S-epoxy-18(R)-HEPE
5(S)-Hp-18(R)-HEPE + O2 => 5S,6S-epoxy-18(R)-HEPE
Location: cytosol
Enzyme or catalyst: lipA(1-674), oxidoreductase activity, acting on single donors with incorporation of molecular oxygen (EC 1.13)
Where:
  5S,6S-epoxy-18(R)-HEPE = 5S(6)-epoxy-18(R)-HEPE
PMID: 17114001, 22450811
Leads to: step 3

Step 3: LTA4H:Zn2+ hydrolyses 5S,6S-epoxy-18(R)-HEPE to 18(R)-RvE1
5S,6S-epoxy-18(R)-HEPE + H2O => 18(R)-RvE1
Location: cytosol
Enzyme or catalyst: LTA4H:Zn2+, epoxide hydrolase activity (EC 3.3.2.10)
Where:
  18(R)-RvE1 = resolvin E1(1-)
  LTA4H:Zn2+ = complex of LTA4H (lkhA), Zn2+
PMID: 18437155, 2995393, 21206090

Step 4: ALOX15 oxidises 18(R)-HEPE to 18(R)-RvE3
O2 + 18(R)-HEPE => 18(R)-RvE3
Location: cytosol
Enzyme or catalyst: Homologues of ALOX15, arachidonate 15-lipoxygenase activity (EC 1.13.11.33)
Where:
  18(R)-RvE3 = (18R)-resolvin E3
  Homologues of ALOX15 = any of lipA(2-662), ALOX15 (DDB_G0275577)
PMID: 23293324, 22275352

Participating genes (3): DDB_G0275577, lipA, lkhA